EMBL GEMs Acetobacter persici TMW2 1084: Other Amino Acid Metabolism
Organism: Acetobacter persici TMW2 1084
3 reactions and 3 genes.
The model file names no subsystems; reactions are grouped by the subsystem or pathway that their identifiers have in BiGG, VMH, KEGG or MetaCyc, so a group may be only a fragment of its pathway.

1. Choline dehydrogenase (CHOLD), EC 1.1.1.1
   Choline + Nicotinamide adenine dinucleotide → Betaine aldehyde + H+ + Nicotinamide adenine dinucleotide - reduced  (cytosol)
   Genes: WP_077931183.1

2. D amino acid oxidase (DALAOX), EC 1.4.3.3
   D-Alanine + H2O + O2 → Hydrogen peroxide + Ammonium + Pyruvate  (cytosol)
   Genes: WP_077931173.1

3. G glutamyltransferase (GTMLT), EC 2.3.2.2
   L-Alanine + Reduced glutathione → Cys-Gly + 5 L Glutamyl L alanine  (cytosol)
   Genes: WP_077930524.1

Genes: WP_077931183.1, WP_077931173.1, WP_077930524.1